Organism: Oryza sativa ssp. indica
Source: MapMan bin assignment (PLAZA 5.0)

Transcription factor (2):
OsR498G0305877900.01, OsR498G0714166700.01

Regulatory protein (5):
OsR498G0203173700.01, OsR498G0306158900.01, OsR498G0612897800.01, OsR498G0714751200.01, OsR498G1018636500.01

MapMan bin: Nutrient uptake > phosphorus assimilation > phosphate signalling
Identifier: 25.3.1
Parent bin: Nutrient uptake > phosphorus assimilation
Child terms with annotated genes: Nutrient uptake > phosphorus assimilation > phosphate signalling > transcription factor (PHR1) (2); Nutrient uptake > phosphorus assimilation > phosphate signalling > regulatory protein (SPX) (5)
